Organism: Punica granatum
Source: MapMan bin assignment (PLAZA 5.0)

Genes assigned to this bin (1):
- PGR044G0314

MapMan bin: RNA processing > RNA surveillance > exosome complex > associated co-factor activities > SUPERKILLER (SKI) regulation complex > associated EXO9 interaction GTPase (SKI7)
Identifier: 16.4.1.2.6.4
Parent bin: RNA processing > RNA surveillance > exosome complex > associated co-factor activities > SUPERKILLER (SKI) regulation complex
